Organism: Acrocarpospora macrocephala. Proteins placed by automatic annotation (unreviewed entries).

Member: pyridoxal 5'-phosphate synthase (glutamine hydrolyzing) (EC 4.3.3.6). Genes: pdxS (Amac_081960, A0A5M3X3C1)
  aldehydo-D-ribose 5-phosphate + D-glyceraldehyde 3-phosphate + L-glutamine = pyridoxal 5'-phosphate + L-glutamate + phosphate + 3 H2O + H(+) [RHEA:31507]
Member: pyridoxal 5'-phosphate synthase (glutamine hydrolyzing) (EC 4.3.3.6); glutaminase (EC 3.5.1.2). Genes: pdxT (Amac_081970, A0A5M3X0M3)
  aldehydo-D-ribose 5-phosphate + D-glyceraldehyde 3-phosphate + L-glutamine = pyridoxal 5'-phosphate + L-glutamate + phosphate + 3 H2O + H(+) [RHEA:31507]
  L-glutamine + H2O = L-glutamate + NH4(+) [RHEA:15889]

Pathway: pyridoxal 5'-phosphate biosynthesis (cofactor biosynthesis) in Acrocarpospora macrocephala.
